A KEGG organism pathway
Organism: Nocardia seriolae (Prokaryotes > Bacteria > Actinomycetota > Nocardia)
The steps and any description are KEGG's general ones. This genome's genes are matched to them by orthology.

Reactions:
* L-Tyrosine => L-Tyrosyl-tRNA(Tyr). ATP + L-Tyrosine + tRNA(Tyr) <=> AMP + Diphosphate + L-Tyrosyl-tRNA(Tyr) (R02918, EC 6.1.1.1). Catalysed by tyrosyl-tRNA synthetase: yarS (NS506_05683).
* L-Alanine => L-Alanyl-tRNA. ATP + L-Alanine + tRNA(Ala) <=> AMP + Diphosphate + L-Alanyl-tRNA (R03038, EC 6.1.1.7). Catalysed by alanyl-tRNA synthetase: aarS (NS506_04070).
* L-Arginine => L-Arginyl-tRNA(Arg). ATP + L-Arginine + tRNA(Arg) <=> AMP + Diphosphate + L-Arginyl-tRNA(Arg) (R03646, EC 6.1.1.19). Catalysed by arginyl-tRNA synthetase: rarS (NS506_04811), NS506_07216.
* L-Asparaginyl-tRNA(Asn) => L-Aspartyl-tRNA(Asn). L-Asparaginyl-tRNA(Asn) + L-Glutamate + Orthophosphate + ADP <=> L-Aspartyl-tRNA(Asn) + L-Glutamine + ATP + H2O (R04212, EC 6.3.5.6). Catalysed by aspartyl-tRNA(Asn)/glutamyl-tRNA(Gln) amidotransferase subunit A: NS506_06630; aspartyl-tRNA(Asn)/glutamyl-tRNA(Gln) amidotransferase subunit B: gatB (NS506_06608); aspartyl-tRNA(Asn)/glutamyl-tRNA(Gln) amidotransferase subunit C: gatC (NS506_06631).
* L-Cysteine => L-Cysteinyl-tRNA(Cys). ATP + L-Cysteine + tRNA(Cys) <=> AMP + Diphosphate + L-Cysteinyl-tRNA(Cys) (R03650, EC 6.1.1.16). Catalysed by cysteinyl-tRNA synthetase: carS (NS506_01213).
* Glutaminyl-tRNA => L-Glutamyl-tRNA(Gln). Glutaminyl-tRNA + L-Glutamate + Orthophosphate + ADP <=> L-Glutamyl-tRNA(Gln) + L-Glutamine + ATP + H2O (R03905, EC 6.3.5.7). Catalysed by aspartyl-tRNA(Asn)/glutamyl-tRNA(Gln) amidotransferase subunit A: NS506_06630; aspartyl-tRNA(Asn)/glutamyl-tRNA(Gln) amidotransferase subunit B: gatB; aspartyl-tRNA(Asn)/glutamyl-tRNA(Gln) amidotransferase subunit C: gatC.
* Glycine => Glycyl-tRNA(Gly). ATP + Glycine + tRNA(Gly) <=> AMP + Diphosphate + Glycyl-tRNA(Gly) (R03654, EC 6.1.1.14). Catalysed by glycyl-tRNA synthetase: garS (NS506_02889).
* L-Histidine => L-Histidyl-tRNA(His). ATP + L-Histidine + tRNA(His) <=> AMP + Diphosphate + L-Histidyl-tRNA(His) (R03655, EC 6.1.1.21). Catalysed by histidyl-tRNA synthetase: harS (NS506_02638), NS506_05548.
* L-Isoleucine => L-Isoleucyl-tRNA(Ile). ATP + L-Isoleucine + tRNA(Ile) <=> AMP + Diphosphate + L-Isoleucyl-tRNA(Ile) (R03656, EC 6.1.1.5). Catalysed by isoleucyl-tRNA synthetase: iarS (NS506_03364).
* L-Leucine => L-Leucyl-tRNA. ATP + L-Leucine + tRNA(Leu) <=> AMP + Diphosphate + L-Leucyl-tRNA (R03657, EC 6.1.1.4). Catalysed by leucyl-tRNA synthetase: larS (NS506_00989).
* L-Lysine => L-Lysyl-tRNA. ATP + L-Lysine + tRNA(Lys) <=> AMP + Diphosphate + L-Lysyl-tRNA (R03658, EC 6.1.1.6). Catalysed by lysyl-tRNA synthetase, class II: karS (NS506_00321), NS506_00681.
* L-Methionine => L-Methionyl-tRNA. ATP + L-Methionine + tRNA(Met) <=> AMP + Diphosphate + L-Methionyl-tRNA (R03659, EC 6.1.1.10). Catalysed by methionyl-tRNA synthetase: NS506_01618.
* L-Methionyl-tRNA + 10-Formyltetrahydrofolate <=> Tetrahydrofolate + N-Formylmethionyl-tRNA (R03940, EC 2.1.2.9). Catalysed by methionyl-tRNA formyltransferase: NS506_04130, NS506_07609.
* L-Phenylalanine => L-Phenylalanyl-tRNA(Phe). ATP + L-Phenylalanine + tRNA(Phe) <=> AMP + Diphosphate + L-Phenylalanyl-tRNA(Phe) (R03660, EC 6.1.1.20). Catalysed by phenylalanyl-tRNA synthetase alpha chain: pheS (NS506_03625); phenylalanyl-tRNA synthetase beta chain: pheT (NS506_03626).
* L-Proline => L-Prolyl-tRNA(Pro). ATP + L-Proline + tRNA(Pro) <=> AMP + Diphosphate + L-Prolyl-tRNA(Pro) (R03661, EC 6.1.1.15). Catalysed by prolyl-tRNA synthetase: parS (NS506_06313).
* L-Serine => L-Seryl-tRNA(Ser). ATP + L-Serine + tRNA(Ser) <=> AMP + Diphosphate + L-Seryl-tRNA(Ser) (R03662, EC 6.1.1.11). Catalysed by seryl-tRNA synthetase: sarS (NS506_00725).
* L-Threonine => L-Threonyl-tRNA(Thr). ATP + L-Threonine + tRNA(Thr) <=> AMP + Diphosphate + L-Threonyl-tRNA(Thr) (R03663, EC 6.1.1.3). Catalysed by threonyl-tRNA synthetase: NS506_03884.
* L-Tryptophan => L-Tryptophanyl-tRNA(Trp). ATP + L-Tryptophan + tRNA(Trp) <=> AMP + Diphosphate + L-Tryptophanyl-tRNA(Trp) (R03664, EC 6.1.1.2). Catalysed by tryptophanyl-tRNA synthetase: warS (NS506_05629), NS506_07367.
* L-Valine => L-Valyl-tRNA(Val). ATP + L-Valine + tRNA(Val) <=> AMP + Diphosphate + L-Valyl-tRNA(Val) (R03665, EC 6.1.1.9). Catalysed by valyl-tRNA synthetase: varS (NS506_06864).
* L-Aspartate => L-Aspartyl-tRNA(Asp). tRNA(Asp) + L-Aspartate + ATP <=> L-Aspartyl-tRNA(Asp) + Diphosphate + AMP (R05577, EC 6.1.1.12). Catalysed by aspartyl-tRNA synthetase: darS (NS506_04065).
* L-Glutamate => L-Glutamyl-tRNA(Glu). tRNA(Glu) + L-Glutamate + ATP <=> L-Glutamyl-tRNA(Glu) + Diphosphate + AMP (R05578, EC 6.1.1.17). Catalysed by glutamyl-tRNA synthetase: earS (NS506_00890), NS506_06560.
* L-Serine => L-Seryl-tRNA(Sec). ATP + L-Serine + tRNA(Sec) <=> AMP + Diphosphate + L-Seryl-tRNA(Sec) (R08218, EC 6.1.1.11). Catalysed by seryl-tRNA synthetase: sarS.

Other genes on the map:
* NS506_00639: tRNA-Ala [K14218]
* NS506_01588: tRNA-Ala [K14218]
* NS506_02740: tRNA-Ala [K14218]
* NS506_02593: tRNA-Ala [K14218]
* NS506_07668: tRNA-Arg [K14219]
* NS506_00848: tRNA-Arg [K14219]
* NS506_06958: tRNA-Arg [K14219]
* NS506_07219: tRNA-Arg [K14219]
* NS506_02912: tRNA-Asn [K14220]
* NS506_07823: tRNA-Asp [K14221]
* NS506_01900: tRNA-Asp [K14221]
* NS506_03302: tRNA-Asp [K14221]
* NS506_05787: tRNA-Cys [K14222]
* NS506_07227: tRNA-Cys [K14222]
* NS506_01666: tRNA-Gln [K14223]
* NS506_06559: tRNA-Gln [K14223]
* NS506_02545: tRNA-Glu [K14224]
* NS506_07824: tRNA-Glu [K14224]
* NS506_06524: tRNA-Glu [K14224]
* NS506_06558: tRNA-Glu [K14224]
* NS506_05819: tRNA-Gly [K14225]
* NS506_05786: tRNA-Gly [K14225]
* NS506_01074: tRNA-Gly [K14225]
* NS506_05803: tRNA-Gly [K14225]
* NS506_06904: tRNA-Gly [K14225]
* NS506_07023: tRNA-His [K14226]
* NS506_00638: tRNA-Ile [K14227]
* NS506_02386: tRNA-Leu [K14228]
* NS506_00663: tRNA-Leu [K14228]
* NS506_01711: tRNA-Leu [K14228]
* NS506_03561: tRNA-Leu [K14228]
* NS506_04659: tRNA-Leu [K14228]
* NS506_04663: tRNA-Leu [K14228]
* NS506_06149: tRNA-Leu [K14228]
* NS506_07080: tRNA-Lys [K14229]
* NS506_01409: tRNA-Lys [K14229]
* NS506_07084: tRNA-Lys [K14229]
* NS506_02203: tRNA-Met [K14230]
* NS506_00062: tRNA-Met [K14230]
* NS506_02964: tRNA-Met [K14230]
* NS506_02430: tRNA-Met [K14230]
* NS506_02675: tRNA-OTHER [K14230]
* NS506_07822: tRNA-Phe [K14231]
* NS506_06903: tRNA-Pro [K14232]
* NS506_00407: tRNA-Pro [K14232]
* NS506_03960: tRNA-Pro [K14232]
* NS506_00867: tRNA-Ser [K14233]
* NS506_00842: tRNA-Ser [K14233]
* NS506_00897: tRNA-Ser [K14233]
* NS506_00847: tRNA-Ser [K14233]
* NS506_01335: tRNA-Thr [K14234]
* NS506_00366: tRNA-Thr [K14234]
* NS506_00063: tRNA-Thr [K14234]
* NS506_00059: tRNA-Trp [K14235]
* NS506_03568: tRNA-Trp [K14235]
* NS506_00064: tRNA-Tyr [K14236]
* NS506_03007: tRNA-Val [K14237]
* NS506_05788: tRNA-Val [K14237]
* NS506_03707: tRNA-Val [K14237]
* NS506_05785: tRNA-Val [K14237]
* NS506_05804: tRNA-Val [K14237]

Compounds on the reference map, across all species:
L-Glutamate; Glycine; L-Alanine; L-Lysine; L-Aspartate; L-Arginine; L-Glutamine; L-Serine; L-Methionine; L-Tryptophan; L-Phenylalanine; L-Tyrosine; L-Cysteine; Tetrahydrofolate; L-Leucine; L-Histidine; L-Proline; L-Asparagine; L-Valine; L-Threonine; 10-Formyltetrahydrofolate; L-Isoleucine; L-Alanyl-tRNA; O-Phospho-L-serine; L-Lysyl-tRNA; L-Leucyl-tRNA; L-Arginyl-tRNA(Arg); Glutaminyl-tRNA; Glycyl-tRNA(Gly); L-Methionyl-tRNA; L-Seryl-tRNA(Ser); L-Valyl-tRNA(Val); L-Prolyl-tRNA(Pro); L-Tyrosyl-tRNA(Tyr); L-Aspartyl-tRNA(Asp); L-Glutamyl-tRNA(Glu); L-Histidyl-tRNA(His); L-Threonyl-tRNA(Thr); L-Cysteinyl-tRNA(Cys); L-Isoleucyl-tRNA(Ile); N-Formylmethionyl-tRNA; L-Asparaginyl-tRNA(Asn); L-Phenylalanyl-tRNA(Phe); L-Tryptophanyl-tRNA(Trp); L-Glutamyl-tRNA(Gln); L-Aspartyl-tRNA(Asn); L-Seryl-tRNA(Sec); L-Selenocysteinyl-tRNA(Sec); L-Pyrrolysine; O-Phosphoseryl-tRNA(Sec); O-Phosphoseryl-tRNA(Cys); L-Pyrrolysyl-tRNA(Pyl)

The pathway described above: Aminoacyl-tRNA biosynthesis - Nocardia seriolae
KEGG pathway nsr00970
Class: Genetic Information Processing > Translation

Related pathways:
* Alanine, aspartate and glutamate metabolism; Glycine, serine and threonine metabolism; Cysteine and methionine metabolism; Valine, leucine and isoleucine biosynthesis; Lysine biosynthesis; Arginine and proline metabolism; Histidine metabolism; Tryptophan metabolism; Phenylalanine, tyrosine and tryptophan biosynthesis
